Organism: Rosa chinensis
Source: RchinensisCyc enzyme list, placed on PMN pathways by enzyme name (computationally predicted pathway/genome database)

Steps:
1. baicalin + H2O => baicalein + D-glucopyranuronate (EC 3.2.1.167)
   no enzyme is linked to this step in the database
   follows step 3
2. chrysin + NADPH + dioxygen + 2 H+ => baicalein + NADP+ + H2O (EC 1.14.13.-)
   no enzyme is linked to this step in the database
3. UDP-α-D-glucuronate + baicalein => H+ + UDP + baicalin (EC 2.4.1.253)
   no enzyme is linked to this step in the database
   follows step 1
4. UDP-α-D-glucose + baicalein => baicalein 7-O-β-D-glucoside + UDP + H+ (EC 2.4.1.-)
   enzyme: baicalein 7-O-glucosyltransferase, encoded by RcHm_v2.0_Chr2g0104351, RcHm_v2.0_Chr6g0276941
   follows step 1, 2

Genes (2): RcHm_v2.0_Chr2g0104351, RcHm_v2.0_Chr6g0276941

Pathway name: baicalein metabolism

Identifier: PWY-7212
Pathway class: Flavone Biosynthesis
Linked pathways: baicalin -> baicalein degradation (hydrogen peroxide detoxification); chrysin -> chrysin biosynthesis
Expected taxonomic range: Viridiplantae
Expected taxonomic range: Viridiplantae
References: PMID 20708926, 7312987, 1313232, 9066718, 8390669, 23339711, 10724177, 8593473, 10872235, 10858442

Summary (from the reference record of this pathway):
Scutellaria baicalensis (Baikal skullcap), a species of the Lamiacea family, belongs to the 50 most important medicinal herbs used in traditional Chinese medicine. Especially the roots of this plant are rich on flavones which are characteristic tracer compounds in Scutellaria plants. The flavone aglycones and glucuronides baicalin, baicalein, wogonin 7-O-β-D-glucuronate and wogonin (see wogonin metabolism) are the most extensively studied flavones from Scutellaria and have shown interesting pharmacological properties [PMID 20708926]. Baicalein is more effective than baicalin and has demonstrated antibacterial [PMID 7312987], antiviral [PMID 1313232] and anticancer [PMID 9066718] properties. In addition baicalein was shown to stimulate the chloride secretion in marine vertebrates [PMID 8390669] and activates transcription factors involved in signaling pathways [PMID 23339711]. The metabolism of baicalein comprises 7-O-glucurosylation [PMID 10724177], deglucuronidation, [PMID 8593473], [PMID 10858442] and 7-O-glucosylation [PMID 10872235] reactions. Notably, the baicalin glucurosidase will generate more baicalein, which is usually present in Scutellaria at much lower concentrations than baicalin and might be a first plant defense response to deter pathogens [PMID 20708926]. Moreover, it appears that the baicalin glucurosidase reaction is involved in a novel hydrogen peroxide detoxification pathway (see baicalein degradation (hydrogen peroxide detoxification)).
